One subsystem of EMBL GEMs Rhodopseudomonas palustris JSC 3b, a genome-scale metabolic model of Rhodopseudomonas palustris JSC 3b: 33 reactions and 32 genes.
The model file names no subsystems; reactions are grouped by the subsystem or pathway that their identifiers have in BiGG, VMH, KEGG or MetaCyc, so a group may be only a fragment of its pathway.

reaction | equation | compartment | EC | gene rule | PMID
Chloride transport out via proton antiport (2:1) (periplasm) | H+ [cytosol] + 2 Chloride [periplasm] -> 2 Chloride [cytosol] + H+ [periplasm] | several | - | - | -
Copper transport in via permease (no H+) | Cu2+ [periplasm] -> Cu2+ [cytosol] | several | - | - | -
Iron (III) transport via ABC system (periplasm to cytoplasm) | ATP [cytosol] + H2O [cytosol] + Fe3+ [periplasm] -> ADP [cytosol] + Fe3+ [cytosol] + H+ [cytosol] + Phosphate [cytosol] | several | 3.6.3.30 | WP_027276509.1 and WP_027279027.1 and WP_080674900.1 | -
Fe-enterobactin transport via ABC system (periplasm) | ATP [cytosol] + H2O [cytosol] + Fe-enterobactin [periplasm] -> ADP [cytosol] + Fe-enterobactin [cytosol] + H+ [cytosol] + Phosphate [cytosol] | several | 3.6.3.34 | - | -
Fe-enterobactin reduction (Fe(III)-unloading) | 2 Fe-enterobactin + Reduced FMN -> 2 Enterochelin + 2 Fe2+ + FMN + 2 H+ | cytosol | - | - | -
Iron (Fe+2) transport out via proton antiport (periplasm) | Fe2+ [cytosol] + H+ [periplasm] -> H+ [cytosol] + Fe2+ [periplasm] | several | - | WP_027277823.1 | -
Iron (II) transport via ABC system (periplasm) | ATP [cytosol] + H2O [cytosol] + Fe2+ [periplasm] -> ADP [cytosol] + Fe2+ [cytosol] + H+ [cytosol] + Phosphate [cytosol] | several | - | WP_027276927.1 | -
Enterochelin transport (secretion periplasm) | Enterochelin [periplasm] + H+ [periplasm] -> H+ [cytosol] + Enterochelin [extracellular space] | several | - | WP_027277323.1 or WP_027279220.1 or WP_080674878.1 | -
Magnesium (+2) transport in via diffusion | Magnesium [periplasm] -> Magnesium [cytosol] | several | - | WP_027278168.1 | -
Magnesium (Mg+2) ABC transporter (ubtake, periplasm) | ATP [cytosol] + H2O [cytosol] + Magnesium [periplasm] -> ADP [cytosol] + H+ [cytosol] + Magnesium [cytosol] + Phosphate [cytosol] | several | 3.6.3.2 | WP_027278415.1 or WP_027279301.1 | -
Manganese (Mn+2) transport out via proton antiport (periplasm) | Mn2+ [cytosol] + H+ [periplasm] -> H+ [cytosol] + Mn2+ [periplasm] | several | - | WP_027277823.1 or WP_051403050.1 | -
Molybdate transport via ABC system (periplasm) | ATP [cytosol] + H2O [cytosol] + Molybdate [periplasm] -> ADP [cytosol] + H+ [cytosol] + Molybdate [cytosol] + Phosphate [cytosol] | several | 3.6.3.29 | (WP_027276450.1 and WP_027278105.1 and WP_051402861.1) or (WP_027276450.1 and WP_027276460.1 and WP_027278105.1 and WP_051402861.1) or (WP_027276450.1 and WP_027278105.1 and WP_037267638.1 and WP_051402861.1) or (WP_027276460.1 and WP_027276461.1 and WP_027276462.1 and WP_027276463.1) | -
Sodium proton antiporter (H:NA is 2) (periplasm) | Sodium [cytosol] + 2 H+ [periplasm] -> 2 H+ [cytosol] + Sodium [periplasm] | several | - | WP_080674749.1 | -
Sodium transport out via proton antiport (cytoplasm to periplasm) | Sodium [cytosol] + H+ [periplasm] -> H+ [cytosol] + Sodium [periplasm] | several | - | WP_027277710.1 or WP_027278652.1 | -
Ammonia reversible transport (periplasm) | Ammonium [periplasm] <-> Ammonium [cytosol] | several | - | WP_027278915.1 (can also be spontaneous) | -
Nitrate transport in via nitrite antiport (periplasm) | Nitrite [cytosol] + Nitrate [periplasm] -> Nitrate [cytosol] + Nitrite [periplasm] | several | - | - | -
O2 transport via diffusion (periplasm) | O2 [periplasm] <-> O2 [cytosol] | several | - | none (spontaneous) | -
Phosphate reversible transport via symport (periplasm) | H+ [periplasm] + Phosphate [periplasm] <-> H+ [cytosol] + Phosphate [cytosol] | several | - | WP_027276940.1 | -
Phosphate transport via ABC system (uptake, periplasm) | ATP [cytosol] + H2O [cytosol] + Phosphate [periplasm] -> ADP [cytosol] + H+ [cytosol] + 2 Phosphate [cytosol] | several | 3.6.3.27 | WP_027279220.1 and WP_027279222.1 and WP_037268416.1 and WP_037269472.1 | -
Salmochelin S4 Fe III transport via ABC system periplasm | ATP [cytosol] + H2O [cytosol] + Salmochelin-S4-Fe-III [periplasm] -> ADP [cytosol] + H+ [cytosol] + Phosphate [cytosol] + Salmochelin-S4-Fe-III [cytosol] | several | - | - | -
Salmochelin S4 Fe III reduction Fe III unloading | Reduced FMN + 2 Salmochelin-S4-Fe-III -> 2 Fe2+ + FMN + 2 H+ + 2 Salmochelin-S4 | cytosol | - | - | -
Salmochelin S4 transport secretion periplasm | H+ [periplasm] + Salmochelin-S4 [periplasm] -> H+ [cytosol] + Salmochelin-S4 [extracellular space] | several | - | - | -
Sulfate transport via ABC system (periplasm) | ATP [cytosol] + H2O [cytosol] + Sulfate [periplasm] -> ADP [cytosol] + H+ [cytosol] + Phosphate [cytosol] + Sulfate [cytosol] | several | 3.6.3.25 | (WP_027276450.1 and WP_027278105.1 and WP_051402861.1) or (WP_027276450.1 and WP_027276460.1 and WP_027278105.1 and WP_051402861.1) or (WP_027276450.1 and WP_027278105.1 and WP_037267638.1 and WP_051402861.1) or (WP_027276460.1 and WP_027276461.1 and WP_027276462.1 and WP_027276463.1) | -
Thiosulfate transport via ABC system (periplasm) | ATP [cytosol] + H2O [cytosol] + Thiosulfate [periplasm] -> ADP [cytosol] + H+ [cytosol] + Phosphate [cytosol] + Thiosulfate [cytosol] | several | 3.6.3.25 | (WP_027276450.1 and WP_027278105.1 and WP_051402861.1) or (WP_027276450.1 and WP_027276460.1 and WP_027278105.1 and WP_051402861.1) or (WP_027276450.1 and WP_027278105.1 and WP_037267638.1 and WP_051402861.1) or (WP_027276460.1 and WP_027276461.1 and WP_027276462.1 and WP_027276463.1) | -
Zinc (Zn+2) transport out via proton antiport (periplasm) | Zinc [cytosol] + H+ [periplasm] -> H+ [cytosol] + Zinc [periplasm] | several | - | WP_027277823.1 or WP_051403050.1 | -
Cadmium (Cd+2) transport out via proton antiport (periplasm) | Cadmium [cytosol] + H+ [periplasm] -> H+ [cytosol] + Cadmium [periplasm] | several | - | WP_027277823.1 or WP_051403050.1 | -
Cadmium (+2) transport in via permease (no H+) | Cadmium [periplasm] -> Cadmium [cytosol] | several | - | - | -
Cobalt (Co+2) transport out via proton antiport (periplasm) | Co2+ [cytosol] + H+ [periplasm] -> H+ [cytosol] + Co2+ [periplasm] | several | - | WP_027277823.1 or WP_051403050.1 | -
Cobalt transport in via permease (no H+) | Co2+ [periplasm] -> Co2+ [cytosol] | several | - | WP_027278168.1 | -
Potassium transport in via proton symport (periplasm) | H+ [periplasm] + Potassium [periplasm] -> H+ [cytosol] + Potassium [cytosol] | several | - | WP_027277819.1 | -
Potassium transport out via proton antiport (periplasm) | Potassium [cytosol] + H+ [periplasm] -> H+ [cytosol] + Potassium [periplasm] | several | - | WP_027276618.1 or WP_027277710.1 or WP_027278022.1 or WP_027278023.1 | -
Nickle (Ni+2) transport out via proton antiport (periplasm) | Nickel [cytosol] + H+ [periplasm] -> H+ [cytosol] + Nickel [periplasm] | several | - | WP_027277823.1 or WP_051403050.1 | -
Nickel (+2) transport in via permease (no H+) | Nickel [periplasm] -> Nickel [cytosol] | several | - | WP_027278168.1 | -

Subsystem: Inorganic Ion Transport and Metabolism